L-valine biosynthesis in Epilithonimonas bovis DSM 19482

Class: Amino-acid biosynthesis. Proteins placed by automatic annotation (unreviewed entries).

Sub-pathway: L-valine from pyruvate
Step 1 of 4: acetolactate synthase (EC 2.2.1.6). Genes: SAMN05660493_01225 (A0A1U7PUG8), SAMN05660493_01226 (A0A1U7PXG9)
  2 pyruvate + H(+) = (2S)-2-acetolactate + CO2 [RHEA:25249]
Step 2 of 4: ketol-acid reductoisomerase (NADP(+)) (EC 1.1.1.86); ketol-acid reductoisomerase [NAD(P)(+)] (EC 1.1.1.383). Genes: ilvC (SAMN05660493_01224, A0A1U7PXP3)
  (2R)-2,3-dihydroxy-3-methylbutanoate + NADP(+) = (2S)-2-acetolactate + NADPH + H(+) [RHEA:22068]
  (2R,3R)-2,3-dihydroxy-3-methylpentanoate + NADP(+) = (S)-2-ethyl-2-hydroxy-3-oxobutanoate + NADPH + H(+) [RHEA:13493]
Step 3 of 4: dihydroxy-acid dehydratase (EC 4.2.1.9). Genes: ilvD (SAMN05660493_01227, A0A1U7PXJ5)
  (2R,3R)-2,3-dihydroxy-3-methylpentanoate = (S)-3-methyl-2-oxopentanoate + H2O [RHEA:27694]
  (2R)-2,3-dihydroxy-3-methylbutanoate = 3-methyl-2-oxobutanoate + H2O [RHEA:24809]
Step 4 of 4: branched-chain-amino-acid transaminase (EC 2.6.1.42). Genes: ilvE (SAMN05660493_01228, A0A1U7PX53)
  L-isoleucine + 2-oxoglutarate = (S)-3-methyl-2-oxopentanoate + L-glutamate [RHEA:24801]
  L-leucine + 2-oxoglutarate = 4-methyl-2-oxopentanoate + L-glutamate [RHEA:18321]
  L-valine + 2-oxoglutarate = 3-methyl-2-oxobutanoate + L-glutamate [RHEA:24813]
Step 4 of 4: branched-chain-amino-acid transaminase (EC 2.6.1.42). Genes: SAMN05660493_00646 (A0A1U7PQV7)
  L-isoleucine + 2-oxoglutarate = (S)-3-methyl-2-oxopentanoate + L-glutamate [RHEA:24801]
  L-valine + 2-oxoglutarate = 3-methyl-2-oxobutanoate + L-glutamate [RHEA:24813]
  L-leucine + 2-oxoglutarate = 4-methyl-2-oxopentanoate + L-glutamate [RHEA:18321]
